One subsystem of 9785 (GEMsforTrophicLevels), a genome-scale metabolic model of Loxodonta africana: 76 reactions and 71 genes.

- ADP + CTP <-> ATP + CDP in the mitochondria. HMR_4030 (EC 2.7.4.6), encoded by NME5 or NME2 or NME4 or NME7 or LOC100664957 or NME6. PMID 132087.
- ADP + dCTP <-> ATP + dCDP in the cytosol. HMR_4670 (EC 2.7.4.6), encoded by NME5 or NME2 or NME4 or NME7 or LOC100664957 or NME6. PMID 11768308, 2546816, 2832402.
- ATP + dUDP -> ADP + dUTP in the mitochondria. HMR_4675 (EC 2.7.4.6), encoded by NME5 or NME2 or NME4 or NME7 or LOC100664957 or NME6. PMID 132087.
- dUTP + H2O -> dUMP + H+ + PPi in the mitochondria. HMR_4643 (EC 3.6.1.23, 3.6.1.19), encoded by ITPA or DUT. PMID 8631816.
- dUTP + H2O + oxidized thioredoxin <-> thioredoxin + UTP in the mitochondria. HMR_6621 (EC 1.17.4.1), encoded by (RRM2 and RRM1 and RRM2B and TXN2) or (RRM2 and RRM1 and TXN and RRM2B). PMID 6997299, 8483833.
- thioredoxin + UTP <-> dUTP + H2O + oxidized thioredoxin in the mitochondria. Ribonucleoside-Diphosphate Reductase (EC 1.17.4.1), no gene assigned. PMID 6997299, 8483833.
- dADP + dTTP <-> dATP + dTDP in the mitochondria. HMR_6615 (EC 2.7.4.6), encoded by NME5 or NME2 or NME4 or NME7 or LOC100664957 or NME6. PMID 3026468.
- dADP + dTDP <-> dATP + dTMP in the mitochondria. HMR_6612 (EC 2.7.4.9), encoded by DTYMK. PMID 8024690.
- dTMP + H2O -> Pi + thymidine in the mitochondria. HMR_4484 (EC 3.1.3.5, 3.1.3.35), encoded by NT5E or ENSLAFG00000002767 or ACP3 or NT5C3A or NT5C1B or RBAK or NT5C2 or NT5C3B or NT5C or NT5C1A. PMID 14235544, 15262124, 15990964.
- ATP + dTMP -> ADP + dTDP in the mitochondria. DTMP Kinase in Mitochondria (EC 2.7.4.12, 2.7.4.13, 2.7.4.9), encoded by DTYMK. PMID 17403938.
- dADP + dTTP <-> dATP + dTDP in the nucleus. HMR_6616 (EC 2.7.4.6), encoded by NME5 or NME2 or NME4 or NME7 or LOC100664957 or NME6. PMID 3026468.
- dADP + dTDP <-> dATP + dTMP in the nucleus. HMR_6613 (EC 2.7.4.9), encoded by DTYMK. PMID 8024690.
- 2-methyl-3-oxopropanoate + alanine <-> D-3-amino-isobutanoate + pyruvate in the mitochondria. HMR_3793 (EC 2.6.1.40), encoded by AGXT2. PMID 5773299.
- H+ + NADPH + oxidized thioredoxin -> NADP+ + thioredoxin in the cytosol. HMR_3931 (EC 1.8.1.9), encoded by TXNRD2 or TXNRD3 or TXNRD1. PMID 10462449, 11060283, 15110392.
- 2 ATP + glutamine + H2O + HCO3- -> 2 ADP + carbamoyl-phosphate + glutamate + 2 H+ + Pi in the cytosol. HMR_4034 (EC 6.3.5.5), encoded by CAD. PMID 2472341, 29209, 8089153.
- H+ + N-carbamoyl-L-aspartate + Pi <-> aspartate + carbamoyl-phosphate in the cytosol. HMR_4050 (EC 2.1.3.2), encoded by CAD. PMID 13319326, 29209.
- H+ + orotidine-5-phosphate -> CO2 + UMP in the cytosol. HMR_4036 (EC 4.1.1.23), encoded by UMPS. PMID 856170, 8631878, 9042911.
- H2O + UMP -> Pi + uridine in the cytosol. HMR_3970 (EC 3.1.3.5), encoded by NT5E or ENSLAFG00000002767 or NT5C3A or NT5C1B or NT5C2 or NT5C3B or NT5C or NT5C1A.
- ITP + uridine -> H+ + IDP + UMP in the cytosol. HMR_3969 (EC 2.7.1.48), encoded by UCK2 or UCK1.
- Pi + uridine <-> ribose-1-phosphate + uracil in the cytosol. HMR_4579 (EC 2.4.2.3), encoded by UPP1. PMID 8339277.
- PRPP + uracil -> PPi + UMP in the cytosol. HMR_4343 (EC 2.4.2.9), encoded by UPRT.
- 5,6-Dihydrouracil + NADP+ <-> H+ + NADPH + uracil in the cytosol. HMR_4345 (EC 1.3.1.2), encoded by DPYD. PMID 15450176, 8429016.
- H2O + pseudouridine-5-phosphate <-> ribose-5-phosphate + uracil in the cytosol. HMR_7744 (EC 4.2.1.70), encoded by RPUSD4.
- ATP + uridine -> ADP + H+ + UMP in the cytosol. HMR_5299 (EC 2.7.1.48), encoded by UCKL1 or UCK2 or UCK1. PMID 11306702, 9923963.
- dUTP + uridine -> dUDP + H+ + UMP in the cytosol. HMR_5352 (EC 2.7.1.48), encoded by UCKL1 or UCK2 or UCK1. PMID 11306702, 11494055, 64250, 9923963.
- ADP + dUTP <-> ATP + dUDP in the cytosol. HMR_4673 (EC 2.7.4.6), encoded by NME5 or NME2 or NME4 or NME7 or LOC100664957 or NME6. PMID 132087.
- H2O + UDP -> H+ + Pi + UMP in the endoplasmic reticulum. HMR_4059 (EC 3.6.1.5, 3.6.1.6), encoded by ENTPD1 or CANT1 or ENTPD4 or ENTPD5 or ENTPD2 or ENTPD6 or ENTPD8 or ENTPD3. PMID 10858452.
- H2O + UDP -> H+ + Pi + UMP in the extracellular. HMR_4060 (EC 3.6.1.5, 3.6.1.6), encoded by ENTPD1 or CANT1 or ENTPD4 or ENTPD5 or ENTPD2 or ENTPD6 or ENTPD8 or ENTPD3. PMID 10858452.
- H2O + UDP-glucose -> glucose-1-phosphate + 2 H+ + UMP in the cytosol. HMR_4127 (EC 3.6.1.8, 3.6.1.9, 3.6.1.45), encoded by ENPP3 or ENPP1 or NUDT14. PMID 11579996, 11946484, 12429023, 12846830, 1315502, 2822037, 2848456, 3001038, 4403504, 7532398, 7860751, 8001561.
- CMP + H2O -> cytidine + Pi in the cytosol. HMR_4177 (EC 3.1.3.5), encoded by NT5E or ENSLAFG00000002767 or ACP3 or NT5C3A or NT5C1B or RBAK or NT5C2 or NT5C3B or NT5C or NT5C1A. PMID 7479738.
- cytidine + GTP -> CMP + GDP + H+ in the cytosol. HMR_4182 (EC 2.7.1.-), encoded by FAM20B or NOL9 or FGGY or FN3KRP or FN3K.
- cytidine + H2O -> NH3 + uridine in the cytosol. HMR_4580 (EC 3.5.4.5), encoded by AICDA or CDA. PMID 17066440, 17560270, 17640070, 17672864, 18306229.
- cytidine + dUTP -> CMP + dUDP + H+ in the cytosol. HMR_4676 (EC 2.7.1.48), encoded by UCKL1 or UCK2 or UCK1. PMID 11306702, 9923963.
- CMP + H2O -> cytidine + Pi in the extracellular. HMR_4179 (EC 3.1.3.5), encoded by NT5E or ENSLAFG00000002767 or ACP3 or NT5C3A or NT5C1B or RBAK or NT5C2 or NT5C3B or NT5C or NT5C1A. PMID 7479738.
- CTP + H2O -> CDP + H+ + Pi in the extracellular. HMR_4192 (EC 3.6.1.5), encoded by ENTPD1 or ENTPD8 or ENTPD3. PMID 15652174, 16752921, 17095758.
- CDP + H2O -> CMP + H+ + Pi in the extracellular. HMR_4183 (EC 3.6.1.5), encoded by ENTPD1 or ENTPD8 or ENTPD3. PMID 15652174, 16752921, 17095758.
- H+ + PEP + UDP -> pyruvate + UTP in the cytosol. HMR_4210 (EC 2.7.1.40), encoded by PKLR or PKM. PMID 1009117, 7154942.
- dTDP + H+ + PEP <-> dTTP + pyruvate in the cytosol. HMR_6627 (EC 2.7.1.40), encoded by PKLR or PKM. PMID 8967971, 10585400.
- dADP + dTTP <-> dATP + dTDP in the cytosol. HMR_6614 (EC 2.7.4.6), encoded by NME5 or NME2 or NME4 or NME7 or LOC100664957 or NME6. PMID 3026468.
- ADP + dTTP <-> ATP + dTDP in the cytosol. HMR_4635 (EC 2.7.4.6), encoded by NME5 or NME2 or NME4 or NME7 or LOC100664957 or NME6. PMID 132087.
- ADP + dTDP <-> ATP + dTMP in the cytosol. HMR_4637 (EC 2.7.4.12, 2.7.4.9), encoded by DTYMK. PMID 8845311.
- dTMP + H2O -> Pi + thymidine in the cytosol. HMR_4056 (EC 3.1.3.5, 3.1.3.35), encoded by NT5E or ENSLAFG00000002767 or ACP3 or NT5C3A or NT5C1B or RBAK or NT5C2 or NT5C3B or NT5C or NT5C1A. PMID 14235544, 15262124, 15990964.
- 2-deoxy-D-ribose-1-phosphate + thymine <-> Pi + thymidine in the cytosol. HMR_4485 (EC 2.4.2.1, 2.4.2.4), encoded by PNP or TYMP. PMID 15262124, 15990964.
- 5,10-methylene-THF + dUMP <-> dihydrofolate + dTMP in the cytosol. HMR_4644 (EC 2.1.1.45), encoded by TYMS. PMID 15375535, 15992031, 34155, 3567221, 8621617.
- ADP + UTP <-> ATP + UDP in the cytosol. HMR_4006 (EC 2.7.4.6), encoded by NME5 or NME2 or NME4 or NME7 or LOC100664957 or NME6. PMID 132087.
- ATP + NH3 + UTP -> ADP + CTP + H+ + Pi in the cytosol. HMR_4032 (EC 6.3.4.2), encoded by CTPS2 or CTPS1 or LOC100676789. PMID 10064135, 7695960, 8365402, 932036.
- ADP + CTP <-> ATP + CDP in the cytosol. HMR_4028 (EC 2.7.4.6), encoded by NME5 or NME2 or NME4 or NME7 or LOC100664957 or NME6. PMID 132087.
- ATP + glutamine + H2O + UTP -> ADP + CTP + glutamate + 2 H+ + Pi in the cytosol. HMR_4194 (EC 6.3.4.2), encoded by CTPS2 or CTPS1 or LOC100676789. PMID 16820675, 932036.
- H2O + UTP -> H+ + PPi + UMP in the extracellular. HMR_4211 (EC 3.6.1.19), encoded by ITPA. PMID 15652174, 16752921, 17095758.
- 5,6-Dihydrouracil + H2O -> 3-ureidopropionate + H+ in the cytosol. HMR_4346 (EC 3.5.2.2), encoded by DPYS or DPYSL2 or DPYSL3. PMID 2827580.
- H+ + NADH + thymine -> dihydrothymine + NAD+ in the cytosol. HMR_4470 (EC 1.3.1.2), encoded by DPYD. PMID 1260500, 8615641.
- dihydrothymine + H2O -> 3-ureidoisobutyrate + H+ in the cytosol. HMR_4736 (EC 3.5.2.2), encoded by DPYS. PMID 17065093.
- 3-ureidoisobutyrate + H+ + H2O -> CO2 + D-3-amino-isobutanoate + NH3 in the cytosol. HMR_4819 (EC 3.5.1.6), encoded by UPB1. PMID 10542323, 3678231.
- 3-ureidoisobutyrate + 2 H+ + H2O -> CO2 + D-3-amino-isobutanoate + NH4+ in the cytosol. Beta-Ureidopropionase (D-3-Amino-Isobutanoate Forming) (EC 3.5.1.6), encoded by UPB1. PMID 11508704, 5773299.
- H+ + NADH + thymine -> dihydrothymine + NAD+ in the mitochondria. HMR_4471 (EC 1.3.1.2), encoded by DPYD. PMID 1260500, 8615641.
- H+ + NADPH + thymine -> dihydrothymine + NADP+ in the cytosol. HMR_4472 (EC 1.3.1.2), encoded by DPYD. PMID 15450176.
- orotidine-5-phosphate + PPi <-> orotate + PRPP in the cytosol. HMR_4577 (EC 2.4.2.10), encoded by UMPS. PMID 6338005.
- (S)-dihydroorotate [cytosol] + ubiquinone [mitochondria] <-> orotate [cytosol] + ubiquinol [mitochondria]. HMR_4575 (EC 1.3.5.2, 1.3.1.14), encoded by DHODH. PMID 184741, 199900, 216313, 2540819, 3733756, 6186531, 7196415, 8925840, 9179295.
- (S)-dihydroorotate + H2O <-> H+ + N-carbamoyl-L-aspartate in the cytosol. HMR_4608 (EC 3.5.2.3), encoded by CAD. PMID 2903106, 4831620.
- dCTP + H2O -> dUTP + NH3 in the cytosol. HMR_4672 (EC 3.5.4.13), no gene assigned.
- dUTP + H2O -> dUMP + H+ + PPi in the cytosol. DUTP Diphosphatase (EC 3.6.1.-, 3.6.1.23, 3.6.1.9), no gene assigned.
- dUMP + H2O -> deoxyuridine + Pi in the cytosol. HMR_4642 (EC 3.1.3.-), encoded by ENSLAFG00000002767 or NT5C.
- deoxyuridine + dGTP -> dGDP + dUMP + H+ in the cytosol. HMR_6623 (EC 2.7.1.21), encoded by TK1. PMID 11812127.
- dADP + H2O + mitooxidized thioredoxin -> ADP + mitothioredoxin in the mitochondria. HMR_5415 (EC 1.17.4.1), encoded by (RRM2 and RRM1 and RRM2B and TXN2) or (RRM2 and RRM1 and TXN and RRM2B). PMID 5553404, 5671058.
- H+ + mitooxidized thioredoxin + NADPH -> mitothioredoxin + NADP+ in the mitochondria. HMR_5417 (EC 1.8.1.9), encoded by TXNRD2 or TXNRD3 or TXNRD1. PMID 5553404, 5671058.
- thioredoxin + UTP -> dUTP + H2O + oxidized thioredoxin in the nucleus. HMR_6622 (EC 1.17.4.1), encoded by (RRM2 and RRM1 and RRM2B and TXN2) or (RRM2 and RRM1 and TXN and RRM2B). PMID 6997299, 8483833.
- deoxyuridine + dGTP -> dGDP + dUMP + H+ in the mitochondria. HMR_6624 (EC 2.7.1.21), encoded by TK2. PMID 11812127.
- dGDP + H2O + mitooxidized thioredoxin -> GDP + mitothioredoxin in the mitochondria. HMR_5416 (EC 1.17.4.1), encoded by (RRM2 and RRM1 and RRM2B and TXN2) or (RRM2 and RRM1 and TXN and RRM2B). PMID 5553404, 5671058.
- 2-deoxy-D-ribose-1-phosphate + H2O -> deoxyribose + Pi in the cytosol. HMR_8072, no gene assigned.
- cytosine + H2O -> NH3 + uracil in the cytosol. HMR_8637, no gene assigned.
- H2O + dGTP <-> H+ + PPi + dGMP in the extracellular. 2-Deoxyguanosine 5-Triphosphate Pyrophosphohydrolase (EC 3.6.1.19), encoded by ITPA. PMID 15652174, 16752921, 17095758.
- H2O + dTTP <-> H+ + Pi + dTDP in the extracellular. DTTP Nucleotidohydrolase (EC 3.6.1.39), encoded by ENTPD1 or ENTPD8 or ENTPD3. PMID 1320895, 6097526, 6297538.
- H2O + dTDP <-> H+ + Pi + dTMP in the extracellular. DTDP Diphosphohydrolase (EC 3.6.1.5), encoded by ENTPD1 or ENTPD8 or ENTPD3. PMID 15652174, 16752921, 17095758.
- dCMP + H2O -> deoxycytidine + Pi in the cytosol. HMR_4510 (EC 3.1.3.5), encoded by NT5E or ENSLAFG00000002767 or ACP3 or NT5C3A or NT5C1B or RBAK or NT5C2 or NT5C3B or NT5C or NT5C1A. PMID 11690631, 17405878, 6284244, 7999131.
- ATP + deoxycytidine -> ADP + dCMP + H+ in the cytosol. HMR_4513 (EC 2.7.1.74), encoded by DCK. PMID 12036920, 1657002, 213049, 8399394, 9342341, 9593124.
- deoxycytidine + H2O -> deoxyuridine + NH3 in the cytosol. HMR_4514 (EC 3.5.4.14), encoded by AICDA or CDA.

Subsystem: Pyrimidine metabolism